XMP biosynthesis via de novo pathway in Psychrobacter luti

Class: Purine metabolism. Proteins placed by automatic annotation (unreviewed entries).

Sub-pathway: XMP from IMP
Step 1 of 1: IMP dehydrogenase (EC 1.1.1.205). Genes: guaB (FHS24_000548, A0A839T9F9)
  IMP + NAD(+) + H2O = XMP + NADH + H(+) [RHEA:11708]
